One subsystem of EMBL GEMs Flavobacterium hydatis DSM 2063, a genome-scale metabolic model of Flavobacterium hydatis DSM 2063: 3 reactions and 1 gene.
The model file names no subsystems; reactions are grouped by the subsystem or pathway that their identifiers have in BiGG, VMH, KEGG or MetaCyc, so a group may be only a fragment of its pathway.

1. Galactose 1 phosphate uridylyltransferase, EC 2.7.7.64
   Alpha-D-Galactose 1-phosphate + H+ + UTP <-> Diphosphate + UDPgalactose  (cytosol)
   Genes: WP_035628447.1

2. Beta-glucuronidase (tryptophanyl)
   H2O + Tryptophanyl-beta-D-glucuronide -> D-Glucuronate + H+ + L-Tryptophan  (cytosol)

3. Glucuronosyltransferase (tryptophanyl)
   L-Tryptophan + UDP-D-glucuronate <-> UDP + Tryptophanyl-beta-D-glucuronide  (cytosol)

Subsystem: Galactose metabolism